Transport, extracellular in Lachnospiraceae nov ERR171283 (part 1 of 2)
Subsystem of AGORA2 Lachnospiraceae nov ERR171283, a genome-scale metabolic model of Lachnospiraceae nov ERR171283, version 2.01. It holds 123 reactions and 124 genes.
Reactions are grouped by the subsystem they have in other AGORA2 strains.

1. Acetaldehyde Reversible Transport (ACALDt)
   Acetaldehyde [extracellular] <=> Acetaldehyde [cytoplasm]

2. N-Acetyl-D-glucosamine transport via PEP:Pyr PTS (ACGApts), EC 2.7.1.69
   N-acetyl-D-glucosamine [extracellular] + Phosphoenolpyruvate [cytoplasm] => N-acetyl-D-glucosamine 6-phosphate(2-) [cytoplasm] + Pyruvate [cytoplasm]
   Genes: (ERR171283.contigs.RAST.CDS.3155 or ERR171283.contigs.RAST.CDS.2964) and unknown gene and ERR171283.contigs.RAST.CDS.2964 and unknown gene

3. acetate transporter (ACtr)
   Acetate [extracellular] <=> Acetate [cytoplasm]

4. adenine transport in via proton symport, reversible (ADEt2r)
   Adenine [extracellular] + H+ [extracellular] <=> Adenine [cytoplasm] + H+ [cytoplasm]

5. Adenosylcobalamin transport via ABC system (ADOCBLabc)
   Adenosylcobalamin [extracellular] + ATP [cytoplasm] + H2O [cytoplasm] => Adenosylcobalamin [cytoplasm] + ADP [cytoplasm] + H+ [cytoplasm] + phosphate [cytoplasm]
   Genes: ERR171283.contigs.RAST.CDS.1982 and ERR171283.contigs.RAST.CDS.1980 and ERR171283.contigs.RAST.CDS.1981

6. L-alanyl-L-aspartate transport via ABC system (ALAASPabc)
   L-alanyl-L-aspartate [extracellular] + ATP [cytoplasm] + H2O [cytoplasm] => ADP [cytoplasm] + L-alanyl-L-aspartate [cytoplasm] + H+ [cytoplasm] + phosphate [cytoplasm]
   Genes: ERR171283.contigs.RAST.CDS.1183 or ERR171283.contigs.RAST.CDS.899 or ERR171283.contigs.RAST.CDS.974 or ERR171283.contigs.RAST.CDS.2541 or ERR171283.contigs.RAST.CDS.2702 or ERR171283.contigs.RAST.CDS.415 or ERR171283.contigs.RAST.CDS.338 or ERR171283.contigs.RAST.CDS.2568 or ERR171283.contigs.RAST.CDS.2493 or ERR171283.contigs.RAST.CDS.2379 or ERR171283.contigs.RAST.CDS.2110 or ERR171283.contigs.RAST.CDS.1181 or ERR171283.contigs.RAST.CDS.2543 or ERR171283.contigs.RAST.CDS.2570 or ERR171283.contigs.RAST.CDS.901 or ERR171283.contigs.RAST.CDS.2495 or ERR171283.contigs.RAST.CDS.340 or ERR171283.contigs.RAST.CDS.2704 or ERR171283.contigs.RAST.CDS.2496 or ERR171283.contigs.RAST.CDS.2381 or ERR171283.contigs.RAST.CDS.2112 or ERR171283.contigs.RAST.CDS.2569 or ERR171283.contigs.RAST.CDS.416 or ERR171283.contigs.RAST.CDS.900 or ERR171283.contigs.RAST.CDS.2380 or ERR171283.contigs.RAST.CDS.339 or ERR171283.contigs.RAST.CDS.2542 or ERR171283.contigs.RAST.CDS.1182 or ERR171283.contigs.RAST.CDS.2111 or ERR171283.contigs.RAST.CDS.2494 or ERR171283.contigs.RAST.CDS.975 or ERR171283.contigs.RAST.CDS.2703 or ERR171283.contigs.RAST.CDS.414 or ERR171283.contigs.RAST.CDS.2706 or ERR171283.contigs.RAST.CDS.342 or ERR171283.contigs.RAST.CDS.2572 or ERR171283.contigs.RAST.CDS.2540 or ERR171283.contigs.RAST.CDS.1184 or ERR171283.contigs.RAST.CDS.3034 or ERR171283.contigs.RAST.CDS.2498 or ERR171283.contigs.RAST.CDS.2661 or ERR171283.contigs.RAST.CDS.978 or ERR171283.contigs.RAST.CDS.1918 or ERR171283.contigs.RAST.CDS.2114 or ERR171283.contigs.RAST.CDS.903

7. L-alanyl-L-glutamine transport via ABC system (ALAGLNabc)
   L-alanyl-L-glutamine [extracellular] + ATP [cytoplasm] + H2O [cytoplasm] => ADP [cytoplasm] + L-alanyl-L-glutamine [cytoplasm] + H+ [cytoplasm] + phosphate [cytoplasm]
   Genes: ERR171283.contigs.RAST.CDS.2702 or ERR171283.contigs.RAST.CDS.2541 or ERR171283.contigs.RAST.CDS.415 or ERR171283.contigs.RAST.CDS.338 or ERR171283.contigs.RAST.CDS.2568 or ERR171283.contigs.RAST.CDS.2493 or ERR171283.contigs.RAST.CDS.2379 or ERR171283.contigs.RAST.CDS.2110 or ERR171283.contigs.RAST.CDS.1183 or ERR171283.contigs.RAST.CDS.899 or ERR171283.contigs.RAST.CDS.974 or ERR171283.contigs.RAST.CDS.1181 or ERR171283.contigs.RAST.CDS.2543 or ERR171283.contigs.RAST.CDS.2570 or ERR171283.contigs.RAST.CDS.901 or ERR171283.contigs.RAST.CDS.2495 or ERR171283.contigs.RAST.CDS.340 or ERR171283.contigs.RAST.CDS.2704 or ERR171283.contigs.RAST.CDS.2381 or ERR171283.contigs.RAST.CDS.2496 or ERR171283.contigs.RAST.CDS.2112 or ERR171283.contigs.RAST.CDS.2703 or ERR171283.contigs.RAST.CDS.975 or ERR171283.contigs.RAST.CDS.1182 or ERR171283.contigs.RAST.CDS.2111 or ERR171283.contigs.RAST.CDS.2494 or ERR171283.contigs.RAST.CDS.339 or ERR171283.contigs.RAST.CDS.2542 or ERR171283.contigs.RAST.CDS.2569 or ERR171283.contigs.RAST.CDS.416 or ERR171283.contigs.RAST.CDS.900 or ERR171283.contigs.RAST.CDS.2380 or ERR171283.contigs.RAST.CDS.414 or ERR171283.contigs.RAST.CDS.1184 or ERR171283.contigs.RAST.CDS.3034 or ERR171283.contigs.RAST.CDS.2706 or ERR171283.contigs.RAST.CDS.2572 or ERR171283.contigs.RAST.CDS.342 or ERR171283.contigs.RAST.CDS.2540 or ERR171283.contigs.RAST.CDS.2114 or ERR171283.contigs.RAST.CDS.1918 or ERR171283.contigs.RAST.CDS.903 or ERR171283.contigs.RAST.CDS.2498 or ERR171283.contigs.RAST.CDS.2661 or ERR171283.contigs.RAST.CDS.978

8. L-alanyl-L-glutamate transport via ABC system (ALAGLUabc)
   L-alanyl-L-glutamate [extracellular] + ATP [cytoplasm] + H2O [cytoplasm] => ADP [cytoplasm] + L-alanyl-L-glutamate [cytoplasm] + H+ [cytoplasm] + phosphate [cytoplasm]
   Genes: ERR171283.contigs.RAST.CDS.2541 or ERR171283.contigs.RAST.CDS.2702 or ERR171283.contigs.RAST.CDS.338 or ERR171283.contigs.RAST.CDS.415 or ERR171283.contigs.RAST.CDS.2493 or ERR171283.contigs.RAST.CDS.2568 or ERR171283.contigs.RAST.CDS.2110 or ERR171283.contigs.RAST.CDS.2379 or ERR171283.contigs.RAST.CDS.1183 or ERR171283.contigs.RAST.CDS.899 or ERR171283.contigs.RAST.CDS.974 or ERR171283.contigs.RAST.CDS.340 or ERR171283.contigs.RAST.CDS.2495 or ERR171283.contigs.RAST.CDS.2704 or ERR171283.contigs.RAST.CDS.2496 or ERR171283.contigs.RAST.CDS.2112 or ERR171283.contigs.RAST.CDS.2381 or ERR171283.contigs.RAST.CDS.1181 or ERR171283.contigs.RAST.CDS.2543 or ERR171283.contigs.RAST.CDS.2570 or ERR171283.contigs.RAST.CDS.901 or ERR171283.contigs.RAST.CDS.2569 or ERR171283.contigs.RAST.CDS.416 or ERR171283.contigs.RAST.CDS.2380 or ERR171283.contigs.RAST.CDS.900 or ERR171283.contigs.RAST.CDS.339 or ERR171283.contigs.RAST.CDS.2542 or ERR171283.contigs.RAST.CDS.1182 or ERR171283.contigs.RAST.CDS.2111 or ERR171283.contigs.RAST.CDS.2494 or ERR171283.contigs.RAST.CDS.975 or ERR171283.contigs.RAST.CDS.2703 or ERR171283.contigs.RAST.CDS.414 or ERR171283.contigs.RAST.CDS.903 or ERR171283.contigs.RAST.CDS.2114 or ERR171283.contigs.RAST.CDS.1918 or ERR171283.contigs.RAST.CDS.2661 or ERR171283.contigs.RAST.CDS.978 or ERR171283.contigs.RAST.CDS.2498 or ERR171283.contigs.RAST.CDS.3034 or ERR171283.contigs.RAST.CDS.1184 or ERR171283.contigs.RAST.CDS.2572 or ERR171283.contigs.RAST.CDS.342 or ERR171283.contigs.RAST.CDS.2540 or ERR171283.contigs.RAST.CDS.2706

9. L-alanylglycine transport via ABC system (ALAGLYabc)
   L-alanylglycine [extracellular] + ATP [cytoplasm] + H2O [cytoplasm] => ADP [cytoplasm] + L-alanylglycine [cytoplasm] + H+ [cytoplasm] + phosphate [cytoplasm]
   Genes: ERR171283.contigs.RAST.CDS.899 or ERR171283.contigs.RAST.CDS.1183 or ERR171283.contigs.RAST.CDS.974 or ERR171283.contigs.RAST.CDS.415 or ERR171283.contigs.RAST.CDS.338 or ERR171283.contigs.RAST.CDS.2541 or ERR171283.contigs.RAST.CDS.2702 or ERR171283.contigs.RAST.CDS.2379 or ERR171283.contigs.RAST.CDS.2110 or ERR171283.contigs.RAST.CDS.2568 or ERR171283.contigs.RAST.CDS.2493 or ERR171283.contigs.RAST.CDS.1181 or ERR171283.contigs.RAST.CDS.2543 or ERR171283.contigs.RAST.CDS.2570 or ERR171283.contigs.RAST.CDS.901 or ERR171283.contigs.RAST.CDS.340 or ERR171283.contigs.RAST.CDS.2495 or ERR171283.contigs.RAST.CDS.2704 or ERR171283.contigs.RAST.CDS.2112 or ERR171283.contigs.RAST.CDS.2496 or ERR171283.contigs.RAST.CDS.2381 or ERR171283.contigs.RAST.CDS.339 or ERR171283.contigs.RAST.CDS.2542 or ERR171283.contigs.RAST.CDS.2569 or ERR171283.contigs.RAST.CDS.416 or ERR171283.contigs.RAST.CDS.2380 or ERR171283.contigs.RAST.CDS.900 or ERR171283.contigs.RAST.CDS.975 or ERR171283.contigs.RAST.CDS.2703 or ERR171283.contigs.RAST.CDS.1182 or ERR171283.contigs.RAST.CDS.2111 or ERR171283.contigs.RAST.CDS.2494 or ERR171283.contigs.RAST.CDS.414 or ERR171283.contigs.RAST.CDS.2706 or ERR171283.contigs.RAST.CDS.2540 or ERR171283.contigs.RAST.CDS.2572 or ERR171283.contigs.RAST.CDS.342 or ERR171283.contigs.RAST.CDS.1184 or ERR171283.contigs.RAST.CDS.3034 or ERR171283.contigs.RAST.CDS.2661 or ERR171283.contigs.RAST.CDS.2498 or ERR171283.contigs.RAST.CDS.978 or ERR171283.contigs.RAST.CDS.1918 or ERR171283.contigs.RAST.CDS.2114 or ERR171283.contigs.RAST.CDS.903

10. L-alanyl-L-histidine transport via ABC system (ALAHISabc)
   L-alanyl-L-histidine [extracellular] + ATP [cytoplasm] + H2O [cytoplasm] => ADP [cytoplasm] + L-alanyl-L-histidine [cytoplasm] + H+ [cytoplasm] + phosphate [cytoplasm]
   Genes: ERR171283.contigs.RAST.CDS.2702 or ERR171283.contigs.RAST.CDS.2541 or ERR171283.contigs.RAST.CDS.415 or ERR171283.contigs.RAST.CDS.338 or ERR171283.contigs.RAST.CDS.2568 or ERR171283.contigs.RAST.CDS.2493 or ERR171283.contigs.RAST.CDS.2379 or ERR171283.contigs.RAST.CDS.2110 or ERR171283.contigs.RAST.CDS.1183 or ERR171283.contigs.RAST.CDS.899 or ERR171283.contigs.RAST.CDS.974 or ERR171283.contigs.RAST.CDS.1181 or ERR171283.contigs.RAST.CDS.2543 or ERR171283.contigs.RAST.CDS.2570 or ERR171283.contigs.RAST.CDS.901 or ERR171283.contigs.RAST.CDS.2495 or ERR171283.contigs.RAST.CDS.340 or ERR171283.contigs.RAST.CDS.2704 or ERR171283.contigs.RAST.CDS.2496 or ERR171283.contigs.RAST.CDS.2381 or ERR171283.contigs.RAST.CDS.2112 or ERR171283.contigs.RAST.CDS.975 or ERR171283.contigs.RAST.CDS.2703 or ERR171283.contigs.RAST.CDS.2494 or ERR171283.contigs.RAST.CDS.2111 or ERR171283.contigs.RAST.CDS.1182 or ERR171283.contigs.RAST.CDS.2542 or ERR171283.contigs.RAST.CDS.339 or ERR171283.contigs.RAST.CDS.900 or ERR171283.contigs.RAST.CDS.2380 or ERR171283.contigs.RAST.CDS.416 or ERR171283.contigs.RAST.CDS.2569 or ERR171283.contigs.RAST.CDS.414 or ERR171283.contigs.RAST.CDS.2114 or ERR171283.contigs.RAST.CDS.1918 or ERR171283.contigs.RAST.CDS.903 or ERR171283.contigs.RAST.CDS.2498 or ERR171283.contigs.RAST.CDS.2661 or ERR171283.contigs.RAST.CDS.978 or ERR171283.contigs.RAST.CDS.1184 or ERR171283.contigs.RAST.CDS.3034 or ERR171283.contigs.RAST.CDS.2706 or ERR171283.contigs.RAST.CDS.2572 or ERR171283.contigs.RAST.CDS.2540 or ERR171283.contigs.RAST.CDS.342

11. L-alanyl-L-leucine transport via ABC system (ALALEUabc)
   L-alanyl-L-leucine [extracellular] + ATP [cytoplasm] + H2O [cytoplasm] => ADP [cytoplasm] + L-alanyl-L-leucine [cytoplasm] + H+ [cytoplasm] + phosphate [cytoplasm]
   Genes: ERR171283.contigs.RAST.CDS.1183 or ERR171283.contigs.RAST.CDS.899 or ERR171283.contigs.RAST.CDS.974 or ERR171283.contigs.RAST.CDS.2541 or ERR171283.contigs.RAST.CDS.2702 or ERR171283.contigs.RAST.CDS.338 or ERR171283.contigs.RAST.CDS.415 or ERR171283.contigs.RAST.CDS.2493 or ERR171283.contigs.RAST.CDS.2568 or ERR171283.contigs.RAST.CDS.2110 or ERR171283.contigs.RAST.CDS.2379 or ERR171283.contigs.RAST.CDS.2496 or ERR171283.contigs.RAST.CDS.2381 or ERR171283.contigs.RAST.CDS.2112 or ERR171283.contigs.RAST.CDS.2704 or ERR171283.contigs.RAST.CDS.340 or ERR171283.contigs.RAST.CDS.2495 or ERR171283.contigs.RAST.CDS.901 or ERR171283.contigs.RAST.CDS.2570 or ERR171283.contigs.RAST.CDS.2543 or ERR171283.contigs.RAST.CDS.1181 or ERR171283.contigs.RAST.CDS.2703 or ERR171283.contigs.RAST.CDS.975 or ERR171283.contigs.RAST.CDS.2494 or ERR171283.contigs.RAST.CDS.2111 or ERR171283.contigs.RAST.CDS.1182 or ERR171283.contigs.RAST.CDS.2542 or ERR171283.contigs.RAST.CDS.339 or ERR171283.contigs.RAST.CDS.2380 or ERR171283.contigs.RAST.CDS.900 or ERR171283.contigs.RAST.CDS.416 or ERR171283.contigs.RAST.CDS.2569 or ERR171283.contigs.RAST.CDS.414 or ERR171283.contigs.RAST.CDS.1184 or ERR171283.contigs.RAST.CDS.3034 or ERR171283.contigs.RAST.CDS.2706 or ERR171283.contigs.RAST.CDS.2572 or ERR171283.contigs.RAST.CDS.342 or ERR171283.contigs.RAST.CDS.2540 or ERR171283.contigs.RAST.CDS.2114 or ERR171283.contigs.RAST.CDS.1918 or ERR171283.contigs.RAST.CDS.903 or ERR171283.contigs.RAST.CDS.2661 or ERR171283.contigs.RAST.CDS.978 or ERR171283.contigs.RAST.CDS.2498

12. L-alanyl-L-threonine transport via ABC system (ALATHRabc)
   L-alanyl-L-threonine [extracellular] + ATP [cytoplasm] + H2O [cytoplasm] => ADP [cytoplasm] + L-alanyl-L-threonine [cytoplasm] + H+ [cytoplasm] + phosphate [cytoplasm]
   Genes: ERR171283.contigs.RAST.CDS.415 or ERR171283.contigs.RAST.CDS.338 or ERR171283.contigs.RAST.CDS.2541 or ERR171283.contigs.RAST.CDS.2702 or ERR171283.contigs.RAST.CDS.2379 or ERR171283.contigs.RAST.CDS.2110 or ERR171283.contigs.RAST.CDS.2568 or ERR171283.contigs.RAST.CDS.2493 or ERR171283.contigs.RAST.CDS.899 or ERR171283.contigs.RAST.CDS.1183 or ERR171283.contigs.RAST.CDS.974 or ERR171283.contigs.RAST.CDS.2112 or ERR171283.contigs.RAST.CDS.2496 or ERR171283.contigs.RAST.CDS.2381 or ERR171283.contigs.RAST.CDS.340 or ERR171283.contigs.RAST.CDS.2495 or ERR171283.contigs.RAST.CDS.2704 or ERR171283.contigs.RAST.CDS.2570 or ERR171283.contigs.RAST.CDS.901 or ERR171283.contigs.RAST.CDS.1181 or ERR171283.contigs.RAST.CDS.2543 or ERR171283.contigs.RAST.CDS.2703 or ERR171283.contigs.RAST.CDS.975 or ERR171283.contigs.RAST.CDS.2494 or ERR171283.contigs.RAST.CDS.2111 or ERR171283.contigs.RAST.CDS.1182 or ERR171283.contigs.RAST.CDS.2542 or ERR171283.contigs.RAST.CDS.339 or ERR171283.contigs.RAST.CDS.2380 or ERR171283.contigs.RAST.CDS.900 or ERR171283.contigs.RAST.CDS.416 or ERR171283.contigs.RAST.CDS.2569 or ERR171283.contigs.RAST.CDS.414 or ERR171283.contigs.RAST.CDS.2706 or ERR171283.contigs.RAST.CDS.2572 or ERR171283.contigs.RAST.CDS.2540 or ERR171283.contigs.RAST.CDS.342 or ERR171283.contigs.RAST.CDS.1184 or ERR171283.contigs.RAST.CDS.3034 or ERR171283.contigs.RAST.CDS.2661 or ERR171283.contigs.RAST.CDS.2498 or ERR171283.contigs.RAST.CDS.978 or ERR171283.contigs.RAST.CDS.2114 or ERR171283.contigs.RAST.CDS.1918 or ERR171283.contigs.RAST.CDS.903

13. Allatoin transport in via proton symport (ALLTNt2r)
   Allantoin [extracellular] + H+ [extracellular] <=> Allantoin [cytoplasm] + H+ [cytoplasm]
   Genes: ERR171283.contigs.RAST.CDS.421 or ERR171283.contigs.RAST.CDS.1600

14. arbutin transport via PEP:Pyr PTS (ARBTpts)
   Arbutin [extracellular] + Phosphoenolpyruvate [cytoplasm] => Arbutin 6-phosphate [cytoplasm] + Pyruvate [cytoplasm]
   Genes: (ERR171283.contigs.RAST.CDS.3155 or ERR171283.contigs.RAST.CDS.2964) and unknown gene and ERR171283.contigs.RAST.CDS.2964 and unknown genes

15. L-arabinose transport via ABC system (ARBabc), EC 3.6.3.17
   L-arabinose [extracellular] + ATP [cytoplasm] + H2O [cytoplasm] => ADP [cytoplasm] + L-arabinose [cytoplasm] + H+ [cytoplasm] + phosphate [cytoplasm]
   Genes: (ERR171283.contigs.RAST.CDS.327 and ERR171283.contigs.RAST.CDS.328 and ERR171283.contigs.RAST.CDS.329) or ERR171283.contigs.RAST.CDS.1014 or ERR171283.contigs.RAST.CDS.2553 or ERR171283.contigs.RAST.CDS.2567

16. arsenobetaine transport in via proton symport (ARSENBt2)
   Arsenobetaine [extracellular] + H+ [extracellular] <=> Arsenobetaine [cytoplasm] + H+ [cytoplasm]
   Genes: ERR171283.contigs.RAST.CDS.1620

17. Biotin transport via ABC system (BTNabc)
   ATP [cytoplasm] + Biotin [extracellular] + H2O [cytoplasm] => ADP [cytoplasm] + Biotin [cytoplasm] + H+ [cytoplasm] + phosphate [cytoplasm]
   Genes: ERR171283.contigs.RAST.CDS.1869

18. butanesulfonate transport via ABC system (BUTSO3abc)
   ATP [cytoplasm] + butanesulfonate [extracellular] + H2O [cytoplasm] => ADP [cytoplasm] + butanesulfonate [cytoplasm] + H+ [cytoplasm] + phosphate [cytoplasm]
   Genes: unknown genes and ERR171283.contigs.RAST.CDS.2452

19. Calcium transport via proton antiport, irreversible (CAt4i)
   calcium(2+) [extracellular] + H+ [cytoplasm] => calcium(2+) [cytoplasm] + H+ [extracellular]

20. Cob(1)alamin transport via ABC system (CBL1abc), EC 3.6.3.33
   ATP [cytoplasm] + Cob(I)alamin [extracellular] + H2O [cytoplasm] => ADP [cytoplasm] + Cob(I)alamin [cytoplasm] + H+ [cytoplasm] + phosphate [cytoplasm]
   Genes: ERR171283.contigs.RAST.CDS.1982 and ERR171283.contigs.RAST.CDS.1980 and unknown gene and ERR171283.contigs.RAST.CDS.1981

21. Cob(II)alamin transport via ABC system (CBL2abc)
   ATP [cytoplasm] + Cob(II)alamin [extracellular] + H2O [cytoplasm] => ADP [cytoplasm] + Cob(II)alamin [cytoplasm] + H+ [cytoplasm] + phosphate [cytoplasm]
   Genes: ERR171283.contigs.RAST.CDS.1981 and ERR171283.contigs.RAST.CDS.1980 and ERR171283.contigs.RAST.CDS.1982

22. cadmium transport out via ABC system (CD2abc1), EC 3.6.3.3, 3.6.3.46
   ATP [cytoplasm] + Cadmium [cytoplasm] + H2O [cytoplasm] => ADP [cytoplasm] + Cadmium [extracellular] + H+ [cytoplasm] + phosphate [cytoplasm]
   Genes: ERR171283.contigs.RAST.CDS.2464 or ERR171283.contigs.RAST.CDS.2465 or ERR171283.contigs.RAST.CDS.2468 or ERR171283.contigs.RAST.CDS.178 or ERR171283.contigs.RAST.CDS.1797

23. cellobiose transport via PEPPyr PTS (CELBpts)
   cellobiose [extracellular] + Phosphoenolpyruvate [cytoplasm] => 6-Phospho-beta-D-glucosyl-(1,4)-D-glucose [cytoplasm] + Pyruvate [cytoplasm]
   Genes: (ERR171283.contigs.RAST.CDS.3126 and ERR171283.contigs.RAST.CDS.3127) or ERR171283.contigs.RAST.CDS.3128

24. L-cysteinylglycine transport via ABC system (CGLYabc)
   ATP [cytoplasm] + L-cysteinylglycine [extracellular] + H2O [cytoplasm] => ADP [cytoplasm] + L-cysteinylglycine [cytoplasm] + H+ [cytoplasm] + phosphate [cytoplasm]
   Genes: ERR171283.contigs.RAST.CDS.2493 or ERR171283.contigs.RAST.CDS.2568 or ERR171283.contigs.RAST.CDS.2110 or ERR171283.contigs.RAST.CDS.2379 or ERR171283.contigs.RAST.CDS.2702 or ERR171283.contigs.RAST.CDS.2541 or ERR171283.contigs.RAST.CDS.338 or ERR171283.contigs.RAST.CDS.415 or ERR171283.contigs.RAST.CDS.974 or ERR171283.contigs.RAST.CDS.1183 or ERR171283.contigs.RAST.CDS.899 or ERR171283.contigs.RAST.CDS.2570 or ERR171283.contigs.RAST.CDS.901 or ERR171283.contigs.RAST.CDS.1181 or ERR171283.contigs.RAST.CDS.2543 or ERR171283.contigs.RAST.CDS.2112 or ERR171283.contigs.RAST.CDS.2496 or ERR171283.contigs.RAST.CDS.2381 or ERR171283.contigs.RAST.CDS.2495 or ERR171283.contigs.RAST.CDS.340 or ERR171283.contigs.RAST.CDS.2704 or ERR171283.contigs.RAST.CDS.2569 or ERR171283.contigs.RAST.CDS.416 or ERR171283.contigs.RAST.CDS.900 or ERR171283.contigs.RAST.CDS.2380 or ERR171283.contigs.RAST.CDS.339 or ERR171283.contigs.RAST.CDS.2542 or ERR171283.contigs.RAST.CDS.1182 or ERR171283.contigs.RAST.CDS.2111 or ERR171283.contigs.RAST.CDS.2494 or ERR171283.contigs.RAST.CDS.975 or ERR171283.contigs.RAST.CDS.2703 or ERR171283.contigs.RAST.CDS.414 or ERR171283.contigs.RAST.CDS.1184 or ERR171283.contigs.RAST.CDS.3034 or ERR171283.contigs.RAST.CDS.2706 or ERR171283.contigs.RAST.CDS.342 or ERR171283.contigs.RAST.CDS.2572 or ERR171283.contigs.RAST.CDS.2540 or ERR171283.contigs.RAST.CDS.1918 or ERR171283.contigs.RAST.CDS.2114 or ERR171283.contigs.RAST.CDS.903 or ERR171283.contigs.RAST.CDS.2498 or ERR171283.contigs.RAST.CDS.2661 or ERR171283.contigs.RAST.CDS.978

25. CO2 Transporter via Diffusion (CO2t)
   CO2 [extracellular] <=> CO2 [cytoplasm]

26. cobalt transport in/out via permease (no H+) (COBALTt5)
   Co2+ [cytoplasm] <=> Co2+ [extracellular]
   Genes: ERR171283.contigs.RAST.CDS.2517

27. chromate transport out via proton antiport (CRO4t3)
   chromate [cytoplasm] + H+ [extracellular] <=> chromate [extracellular] + H+ [cytoplasm]
   Genes: ERR171283.contigs.RAST.CDS.1359

28. cytosine transport in via proton symport (CSNt2)
   cytosine [extracellular] + H+ [extracellular] => cytosine [cytoplasm] + H+ [cytoplasm]
   Genes: ERR171283.contigs.RAST.CDS.421 or ERR171283.contigs.RAST.CDS.1600

29. M-diaminopimelic acid ABC transport (DAPabc)
   meso-2,6-Diaminoheptanedioate [extracellular] + ATP [cytoplasm] + H2O [cytoplasm] => meso-2,6-Diaminoheptanedioate [cytoplasm] + ADP [cytoplasm] + H+ [cytoplasm] + phosphate [cytoplasm]

30. Fatty acid (dodecanoate) transport via facilitated irreversible diffusion (DDCAt)
   laurate [extracellular] <=> laurate [cytoplasm]

31. 2-dehydro-3-deoxy-D-gluconate transport via proton symport, reversible (DDGLCNt2r)
   2-Dehydro-3-deoxy-D-gluconate [extracellular] + H+ [extracellular] <=> 2-Dehydro-3-deoxy-D-gluconate [cytoplasm] + H+ [cytoplasm]
   Genes: ERR171283.contigs.RAST.CDS.431 or ERR171283.contigs.RAST.CDS.1691

32. Dextrin uptake via ABC transporter (DEXTRINabc)
   ATP [cytoplasm] + Dextrin [extracellular] + H2O [cytoplasm] => ADP [cytoplasm] + Dextrin [cytoplasm] + H+ [cytoplasm] + phosphate [cytoplasm]

33. Deoxyribose transport via ABC system (DRIBabc)
   ATP [cytoplasm] + 2-deoxy-D-ribose [extracellular] + H2O [cytoplasm] => ADP [cytoplasm] + 2-deoxy-D-ribose [cytoplasm] + H+ [cytoplasm] + phosphate [cytoplasm]
   Genes: unknown gene and (ERR171283.contigs.RAST.CDS.1951 or ERR171283.contigs.RAST.CDS.997 or ERR171283.contigs.RAST.CDS.1926) and (ERR171283.contigs.RAST.CDS.1927 or ERR171283.contigs.RAST.CDS.998) and unknown gene

34. ethanesulfonate transport via ABC system (ETHSO3abc)
   ATP [cytoplasm] + ethanesulfonate [extracellular] + H2O [cytoplasm] => ADP [cytoplasm] + ethanesulfonate [cytoplasm] + H+ [cytoplasm] + phosphate [cytoplasm]
   Genes: unknown genes and ERR171283.contigs.RAST.CDS.2452

35. ethanol reversible transport via proton symport (ETOHt2r)
   Ethanol [extracellular] + H+ [extracellular] <=> Ethanol [cytoplasm] + H+ [cytoplasm]

36. iron (II) transport via ABC system (FE2abc)
   ATP [cytoplasm] + Fe2+ [extracellular] + H2O [cytoplasm] => ADP [cytoplasm] + Fe2+ [cytoplasm] + H+ [cytoplasm] + phosphate [cytoplasm]
   Genes: ERR171283.contigs.RAST.CDS.2600 or ERR171283.contigs.RAST.CDS.2928

37. iron (III) transport via ABC system (FE3abc), EC 3.6.3.30
   ATP [cytoplasm] + Fe3+ [extracellular] + H2O [cytoplasm] => ADP [cytoplasm] + Fe3+ [cytoplasm] + H+ [cytoplasm] + phosphate [cytoplasm]

38. Folate Transport via Proton Symport (FOLt)
   Folate [extracellular] + H+ [extracellular] <=> Folate [cytoplasm] + H+ [cytoplasm]

39. formate transport via diffusion (FORt)
   Formate [extracellular] <=> Formate [cytoplasm]

40. D-fructose transport via PEP:Pyr PTS (FRUpts)
   D-Fructose [extracellular] + Phosphoenolpyruvate [cytoplasm] => D-Fructose 1-phosphate [cytoplasm] + Pyruvate [cytoplasm]
   Genes: ERR171283.contigs.RAST.CDS.2964 and ERR171283.contigs.RAST.CDS.3247 and ERR171283.contigs.RAST.CDS.3247 and ERR171283.contigs.RAST.CDS.3247 and (ERR171283.contigs.RAST.CDS.2964 or ERR171283.contigs.RAST.CDS.3155)

41. Galactitol transport via PEP:Pyr PTS (GALTpts)
   galactitol [extracellular] + Phosphoenolpyruvate [cytoplasm] => Galactitol 1-phosphate [cytoplasm] + Pyruvate [cytoplasm]
   Genes: ERR171283.contigs.RAST.CDS.2964 and unknown genes and (ERR171283.contigs.RAST.CDS.3155 or ERR171283.contigs.RAST.CDS.2964)

42. D-galactose transport via ABC system (GALabc), EC 3.6.3.17
   ATP [cytoplasm] + D-Galactose [extracellular] + H2O [cytoplasm] => ADP [cytoplasm] + D-Galactose [cytoplasm] + H+ [cytoplasm] + phosphate [cytoplasm]

43. D-glucosamine transport via PEP:Pyr PTS (GAMpts)
   D-Glucosamine [extracellular] + Phosphoenolpyruvate [cytoplasm] => D-Glucosamine 6-phosphate [cytoplasm] + Pyruvate [cytoplasm]
   Genes: ERR171283.contigs.RAST.CDS.2964 and (ERR171283.contigs.RAST.CDS.2964 or ERR171283.contigs.RAST.CDS.3155)

44. D-glucose transport via ABC system (GLCabc), EC 3.6.3.17
   ATP [cytoplasm] + D-glucose [extracellular] + H2O [cytoplasm] => ADP [cytoplasm] + D-glucose [cytoplasm] + H+ [cytoplasm] + phosphate [cytoplasm]
   Genes: (ERR171283.contigs.RAST.CDS.327 and ERR171283.contigs.RAST.CDS.329 and ERR171283.contigs.RAST.CDS.328) or ERR171283.contigs.RAST.CDS.1014 or ERR171283.contigs.RAST.CDS.2553 or ERR171283.contigs.RAST.CDS.2567

45. D-glucose transport via PEP:Pyr PTS (GLCpts)
   D-glucose [extracellular] + Phosphoenolpyruvate [cytoplasm] => D-Glucose 6-phosphate [cytoplasm] + Pyruvate [cytoplasm]
   Genes: unknown genes and ERR171283.contigs.RAST.CDS.2964) or (unknown gene and ERR171283.contigs.RAST.CDS.2964 and unknown gene and ERR171283.contigs.RAST.CDS.2964 and (ERR171283.contigs.RAST.CDS.2964 or ERR171283.contigs.RAST.CDS.3155)) or (ERR171283.contigs.RAST.CDS.2899 and ERR171283.contigs.RAST.CDS.2899)

46. Glycyl-L-asparagine transport via ABC system (GLYASNabc)
   ATP [cytoplasm] + Glycyl-L-asparagine [extracellular] + H2O [cytoplasm] => ADP [cytoplasm] + Glycyl-L-asparagine [cytoplasm] + H+ [cytoplasm] + phosphate [cytoplasm]
   Genes: ERR171283.contigs.RAST.CDS.338 or ERR171283.contigs.RAST.CDS.415 or ERR171283.contigs.RAST.CDS.2541 or ERR171283.contigs.RAST.CDS.2702 or ERR171283.contigs.RAST.CDS.2110 or ERR171283.contigs.RAST.CDS.2379 or ERR171283.contigs.RAST.CDS.2493 or ERR171283.contigs.RAST.CDS.2568 or ERR171283.contigs.RAST.CDS.899 or ERR171283.contigs.RAST.CDS.1183 or ERR171283.contigs.RAST.CDS.974 or ERR171283.contigs.RAST.CDS.340 or ERR171283.contigs.RAST.CDS.2495 or ERR171283.contigs.RAST.CDS.2704 or ERR171283.contigs.RAST.CDS.2496 or ERR171283.contigs.RAST.CDS.2112 or ERR171283.contigs.RAST.CDS.2381 or ERR171283.contigs.RAST.CDS.1181 or ERR171283.contigs.RAST.CDS.2543 or ERR171283.contigs.RAST.CDS.2570 or ERR171283.contigs.RAST.CDS.901 or ERR171283.contigs.RAST.CDS.1182 or ERR171283.contigs.RAST.CDS.2494 or ERR171283.contigs.RAST.CDS.2111 or ERR171283.contigs.RAST.CDS.975 or ERR171283.contigs.RAST.CDS.2703 or ERR171283.contigs.RAST.CDS.2569 or ERR171283.contigs.RAST.CDS.900 or ERR171283.contigs.RAST.CDS.2380 or ERR171283.contigs.RAST.CDS.416 or ERR171283.contigs.RAST.CDS.2542 or ERR171283.contigs.RAST.CDS.339 or ERR171283.contigs.RAST.CDS.414 or ERR171283.contigs.RAST.CDS.2706 or ERR171283.contigs.RAST.CDS.2572 or ERR171283.contigs.RAST.CDS.342 or ERR171283.contigs.RAST.CDS.2540 or ERR171283.contigs.RAST.CDS.1184 or ERR171283.contigs.RAST.CDS.3034 or ERR171283.contigs.RAST.CDS.2661 or ERR171283.contigs.RAST.CDS.978 or ERR171283.contigs.RAST.CDS.2498 or ERR171283.contigs.RAST.CDS.1918 or ERR171283.contigs.RAST.CDS.2114 or ERR171283.contigs.RAST.CDS.903

47. Glycyl-L-aspartate transport via ABC system (GLYASPabc)
   ATP [cytoplasm] + Glycyl-L-aspartate [extracellular] + H2O [cytoplasm] => ADP [cytoplasm] + Glycyl-L-aspartate [cytoplasm] + H+ [cytoplasm] + phosphate [cytoplasm]
   Genes: ERR171283.contigs.RAST.CDS.415 or ERR171283.contigs.RAST.CDS.338 or ERR171283.contigs.RAST.CDS.2541 or ERR171283.contigs.RAST.CDS.2702 or ERR171283.contigs.RAST.CDS.2379 or ERR171283.contigs.RAST.CDS.2110 or ERR171283.contigs.RAST.CDS.2568 or ERR171283.contigs.RAST.CDS.2493 or ERR171283.contigs.RAST.CDS.899 or ERR171283.contigs.RAST.CDS.1183 or ERR171283.contigs.RAST.CDS.974 or ERR171283.contigs.RAST.CDS.2704 or ERR171283.contigs.RAST.CDS.340 or ERR171283.contigs.RAST.CDS.2495 or ERR171283.contigs.RAST.CDS.2496 or ERR171283.contigs.RAST.CDS.2112 or ERR171283.contigs.RAST.CDS.2381 or ERR171283.contigs.RAST.CDS.2543 or ERR171283.contigs.RAST.CDS.1181 or ERR171283.contigs.RAST.CDS.901 or ERR171283.contigs.RAST.CDS.2570 or ERR171283.contigs.RAST.CDS.2703 or ERR171283.contigs.RAST.CDS.975 or ERR171283.contigs.RAST.CDS.1182 or ERR171283.contigs.RAST.CDS.2494 or ERR171283.contigs.RAST.CDS.2111 or ERR171283.contigs.RAST.CDS.2542 or ERR171283.contigs.RAST.CDS.339 or ERR171283.contigs.RAST.CDS.2569 or ERR171283.contigs.RAST.CDS.900 or ERR171283.contigs.RAST.CDS.2380 or ERR171283.contigs.RAST.CDS.416 or ERR171283.contigs.RAST.CDS.414 or ERR171283.contigs.RAST.CDS.2706 or ERR171283.contigs.RAST.CDS.2540 or ERR171283.contigs.RAST.CDS.2572 or ERR171283.contigs.RAST.CDS.342 or ERR171283.contigs.RAST.CDS.1184 or ERR171283.contigs.RAST.CDS.3034 or ERR171283.contigs.RAST.CDS.2661 or ERR171283.contigs.RAST.CDS.978 or ERR171283.contigs.RAST.CDS.2498 or ERR171283.contigs.RAST.CDS.1918 or ERR171283.contigs.RAST.CDS.2114 or ERR171283.contigs.RAST.CDS.903

48. Glycine betaine transport via proton symport, reversible (GLYBt2r)
   glycine betaine [extracellular] + H+ [extracellular] <=> glycine betaine [cytoplasm] + H+ [cytoplasm]
   Genes: ERR171283.contigs.RAST.CDS.1620

49. sn-Glycerol 3-phosphate transport via ABC system (GLYC3Pabc), EC 3.6.3.20
   ATP [cytoplasm] + Glycerol 3-phosphate [extracellular] + H2O [cytoplasm] => ADP [cytoplasm] + Glycerol 3-phosphate [cytoplasm] + H+ [cytoplasm] + phosphate [cytoplasm]
   Genes: ERR171283.contigs.RAST.CDS.2556 or ERR171283.contigs.RAST.CDS.2564 or ERR171283.contigs.RAST.CDS.2565 or ERR171283.contigs.RAST.CDS.2566

50. Gly-Cys ABC transporter (GLYCYSabc)
   ATP [cytoplasm] + Gly-Cys [extracellular] + H2O [cytoplasm] => ADP [cytoplasm] + Gly-Cys [cytoplasm] + H+ [cytoplasm] + phosphate [cytoplasm]
   Genes: ERR171283.contigs.RAST.CDS.415 or ERR171283.contigs.RAST.CDS.338 or ERR171283.contigs.RAST.CDS.2541 or ERR171283.contigs.RAST.CDS.2702 or ERR171283.contigs.RAST.CDS.2379 or ERR171283.contigs.RAST.CDS.2110 or ERR171283.contigs.RAST.CDS.2568 or ERR171283.contigs.RAST.CDS.2493 or ERR171283.contigs.RAST.CDS.899 or ERR171283.contigs.RAST.CDS.1183 or ERR171283.contigs.RAST.CDS.974 or ERR171283.contigs.RAST.CDS.2496 or ERR171283.contigs.RAST.CDS.2112 or ERR171283.contigs.RAST.CDS.2381 or ERR171283.contigs.RAST.CDS.2704 or ERR171283.contigs.RAST.CDS.340 or ERR171283.contigs.RAST.CDS.2495 or ERR171283.contigs.RAST.CDS.901 or ERR171283.contigs.RAST.CDS.2570 or ERR171283.contigs.RAST.CDS.2543 or ERR171283.contigs.RAST.CDS.1181 or ERR171283.contigs.RAST.CDS.416 or ERR171283.contigs.RAST.CDS.2380 or ERR171283.contigs.RAST.CDS.900 or ERR171283.contigs.RAST.CDS.2569 or ERR171283.contigs.RAST.CDS.339 or ERR171283.contigs.RAST.CDS.2542 or ERR171283.contigs.RAST.CDS.2111 or ERR171283.contigs.RAST.CDS.2494 or ERR171283.contigs.RAST.CDS.1182 or ERR171283.contigs.RAST.CDS.975 or ERR171283.contigs.RAST.CDS.2703 or ERR171283.contigs.RAST.CDS.414 or ERR171283.contigs.RAST.CDS.903 or ERR171283.contigs.RAST.CDS.2114 or ERR171283.contigs.RAST.CDS.1918 or ERR171283.contigs.RAST.CDS.2498 or ERR171283.contigs.RAST.CDS.2661 or ERR171283.contigs.RAST.CDS.978 or ERR171283.contigs.RAST.CDS.3034 or ERR171283.contigs.RAST.CDS.1184 or ERR171283.contigs.RAST.CDS.342 or ERR171283.contigs.RAST.CDS.2572 or ERR171283.contigs.RAST.CDS.2540 or ERR171283.contigs.RAST.CDS.2706

51. Glycyl-L-glutamine transport via ABC system (GLYGLNabc)
   ATP [cytoplasm] + Glycyl-L-glutamine [extracellular] + H2O [cytoplasm] => ADP [cytoplasm] + Glycyl-L-glutamine [cytoplasm] + H+ [cytoplasm] + phosphate [cytoplasm]
   Genes: ERR171283.contigs.RAST.CDS.2110 or ERR171283.contigs.RAST.CDS.2379 or ERR171283.contigs.RAST.CDS.2493 or ERR171283.contigs.RAST.CDS.2568 or ERR171283.contigs.RAST.CDS.338 or ERR171283.contigs.RAST.CDS.415 or ERR171283.contigs.RAST.CDS.2702 or ERR171283.contigs.RAST.CDS.2541 or ERR171283.contigs.RAST.CDS.974 or ERR171283.contigs.RAST.CDS.899 or ERR171283.contigs.RAST.CDS.1183 or ERR171283.contigs.RAST.CDS.2496 or ERR171283.contigs.RAST.CDS.2112 or ERR171283.contigs.RAST.CDS.2381 or ERR171283.contigs.RAST.CDS.340 or ERR171283.contigs.RAST.CDS.2495 or ERR171283.contigs.RAST.CDS.2704 or ERR171283.contigs.RAST.CDS.2570 or ERR171283.contigs.RAST.CDS.901 or ERR171283.contigs.RAST.CDS.1181 or ERR171283.contigs.RAST.CDS.2543 or ERR171283.contigs.RAST.CDS.2542 or ERR171283.contigs.RAST.CDS.339 or ERR171283.contigs.RAST.CDS.900 or ERR171283.contigs.RAST.CDS.2380 or ERR171283.contigs.RAST.CDS.416 or ERR171283.contigs.RAST.CDS.2569 or ERR171283.contigs.RAST.CDS.975 or ERR171283.contigs.RAST.CDS.2703 or ERR171283.contigs.RAST.CDS.2494 or ERR171283.contigs.RAST.CDS.2111 or ERR171283.contigs.RAST.CDS.1182 or ERR171283.contigs.RAST.CDS.414 or ERR171283.contigs.RAST.CDS.2114 or ERR171283.contigs.RAST.CDS.1918 or ERR171283.contigs.RAST.CDS.903 or ERR171283.contigs.RAST.CDS.2661 or ERR171283.contigs.RAST.CDS.978 or ERR171283.contigs.RAST.CDS.2498 or ERR171283.contigs.RAST.CDS.1184 or ERR171283.contigs.RAST.CDS.3034 or ERR171283.contigs.RAST.CDS.2706 or ERR171283.contigs.RAST.CDS.2572 or ERR171283.contigs.RAST.CDS.2540 or ERR171283.contigs.RAST.CDS.342